RNA processing > pre-mRNA splicing > spliceosome-associated non-snRNP MOS4-associated complex (MAC) > associated components > component Bud13
Musa acuminata, MapMan bin assignment (PLAZA 5.0)

Identifier: 16.2.5.2.10
Parent bin: RNA processing > pre-mRNA splicing > spliceosome-associated non-snRNP MOS4-associated complex (MAC) > associated components

Genes assigned to this bin (1):
- Ma03_g13960
